Pyruvate oxidation in Pirellulimonas nuda Pla175

Genome GCF_007750855.1 (Planctomycetota); 6 of 10 orthologous groups present.

- AceF, Pyruvate/2-oxoglutarate dehydrogenase complex, dihydrolipoamide acyltransferase (E2) component (COG0508; EC 2.3.1.12): Pla175_RS00475 (WP_145280246.1, 449 aa), Pla175_RS04430 (WP_145281486.1, 439 aa)
  N(6)-[(R)-dihydrolipoyl]-L-lysyl-[protein] + acetyl-CoA = N(6)-[(R)-S(8)-acetyldihydrolipoyl]-L-lysyl-[protein] + CoA
- PorA, Pyruvate:ferredoxin oxidoreductase or related 2-oxoacid:ferredoxin oxidoreductase, alpha subunit (COG0674; EC 1.2.7.1): Pla175_RS11530 (WP_145284532.1, 1193 aa), Pla175_RS24565 (WP_145291730.1, 634 aa)
  2 oxidized [2Fe-2S]-[ferredoxin] + pyruvate + CoA = 2 reduced [2Fe-2S]-[ferredoxin] + acetyl-CoA + CO2 + H(+)
- PorB, Pyruvate:ferredoxin oxidoreductase or related 2-oxoacid:ferredoxin oxidoreductase, beta subunit (COG1013; EC 1.2.7.1): Pla175_RS11530 (WP_145284532.1, 1193 aa), Pla175_RS24555 (WP_145291728.1, 341 aa)
  2 oxidized [2Fe-2S]-[ferredoxin] + pyruvate + CoA = 2 reduced [2Fe-2S]-[ferredoxin] + acetyl-CoA + CO2 + H(+)
- PorG, Pyruvate:ferredoxin oxidoreductase or related 2-oxoacid:ferredoxin oxidoreductase, gamma subunit (COG1014; EC 1.2.7.1): Pla175_RS11530 (WP_145284532.1, 1193 aa), Pla175_RS24565 (WP_145291730.1, 634 aa)
  2 oxidized [2Fe-2S]-[ferredoxin] + pyruvate + CoA = 2 reduced [2Fe-2S]-[ferredoxin] + acetyl-CoA + CO2 + H(+)
- AceE, Pyruvate dehydrogenase complex, dehydrogenase (E1) component (COG2609; EC 1.2.4.1): Pla175_RS00470 (WP_231954596.1, 894 aa)
  N(6)-[(R)-lipoyl]-L-lysyl-[protein] + pyruvate + H(+) = N(6)-[(R)-S(8)-acetyldihydrolipoyl]-L-lysyl-[protein] + CO2
- PDC1, TPP-dependent 2-oxoacid decarboxylase, includes indolepyruvate decarboxylase (COG3961; EC 4.1.1.1): Pla175_RS04445 (WP_145281489.1, 551 aa)
  a 2-oxocarboxylate + H(+) = an aldehyde + CO2
Not found in this genome: AcoB (COG0022), AcoA (COG1071), PorD (COG1144), PflD (COG1882)
